# O-Antigen nucleotide sugar biosynthesis - Streptomyces chromofuscus
KEGG pathway schf00541
Organism: Streptomyces chromofuscus (Prokaryotes > Bacteria > Actinomycetota > Streptomyces)
Derived from the reference map by orthology, which does not show that the pathway is active here.
Class: Metabolism > Glycan biosynthesis and metabolism

ADP-LDmanHep biosynthesis, sedoheptulose-7P => ADP-LDmanHep (module M00064, partly present)
1) Sedoheptulose 7-phosphate <=> D-glycero-beta-D-manno-Heptose 7-phosphate (R05645, EC 5.3.1.28). Catalysed by D-sedoheptulose 7-phosphate isomerase: IPT68_05065.
2) D-glycero-beta-D-manno-Heptose 7-phosphate => D-glycero-beta-D-manno-Heptose 1,7-bisphosphate. ATP + D-glycero-beta-D-manno-Heptose 7-phosphate <=> ADP + D-glycero-beta-D-manno-Heptose 1,7-bisphosphate (R05646, EC 2.7.1.167). Catalysed by D-beta-D-heptose 7-phosphate kinase / D-beta-D-heptose 1-phosphate adenosyltransferase: rfaE2 (IPT68_05070).
3) D-glycero-beta-D-manno-Heptose 1,7-bisphosphate => D-glycero-beta-D-manno-Heptose 1-phosphate. D-glycero-beta-D-manno-Heptose 1,7-bisphosphate + H2O <=> D-glycero-beta-D-manno-Heptose 1-phosphate + Orthophosphate (R05647, EC 3.1.3.82). Catalysed by D-glycero-D-manno-heptose 1,7-bisphosphate phosphatase: IPT68_05045, IPT68_29205.
4) D-glycero-beta-D-manno-Heptose 1-phosphate => ADP-D-glycero-beta-D-manno-heptose. ATP + D-glycero-beta-D-manno-Heptose 1-phosphate <=> Diphosphate + ADP-D-glycero-beta-D-manno-heptose (R05644, EC 2.7.7.70). Catalysed by D-beta-D-heptose 7-phosphate kinase / D-beta-D-heptose 1-phosphate adenosyltransferase: rfaE2.
5) ADP-D-glycero-beta-D-manno-heptose => ADP-L-glycero-beta-D-manno-heptose. Reaction R05176. No gene is listed for this step.

dTDP-L-Rha biosynthesis, Glc-1P => dTDP-L-Rha (module M00793, partly present)
1) D-Glucose 1-phosphate => dTDP-glucose. dTTP + D-Glucose 1-phosphate <=> Diphosphate + dTDP-glucose (R02328, EC 2.7.7.24). Catalysed by glucose-1-phosphate thymidylyltransferase: IPT68_29265.
2) dTDP-glucose => dTDP-4-oxo-6-deoxy-D-glucose. dTDP-glucose <=> dTDP-4-oxo-6-deoxy-D-glucose + H2O (R06513, EC 4.2.1.46). Catalysed by dTDP-glucose 4,6-dehydratase: IPT68_05030, IPT68_05105, rfbB (IPT68_29260).
3) dTDP-4-oxo-6-deoxy-D-glucose => dTDP-4-dehydro-beta-L-rhamnose. Reaction R06514. No gene is listed for this step.
4) dTDP-4-dehydro-beta-L-rhamnose => dTDP-L-rhamnose. Reaction R02777. No gene is listed for this step.

GDP-DDmanHep biosynthesis, sedoheptulose-7P => GDP-DDmanHep (module M01028, partly present)
1) Sedoheptulose 7-phosphate <=> D-glycero-alpha-D-manno-Heptose 7-phosphate (R09769, EC 5.3.1.28). Catalysed by D-sedoheptulose 7-phosphate isomerase: IPT68_05065.
2) D-glycero-alpha-D-manno-Heptose 7-phosphate => D-glycero-alpha-D-manno-Heptose 1,7-bisphosphate. Reaction R09770. No gene is listed for this step.
3) D-glycero-alpha-D-manno-Heptose 1,7-bisphosphate => D-glycero-alpha-D-manno-Heptose 1-phosphate. D-glycero-alpha-D-manno-Heptose 1,7-bisphosphate + H2O <=> D-glycero-alpha-D-manno-Heptose 1-phosphate + Orthophosphate (R09771, EC 3.1.3.83). Catalysed by D-glycero-D-manno-heptose 1,7-bisphosphate phosphatase: IPT68_05045, IPT68_29205.
4) D-glycero-alpha-D-manno-Heptose 1-phosphate => GDP-D-glycero-alpha-D-manno-heptose. Reaction R09772. No gene is listed for this step.

Further reactions
  UDP-glucose => UDP-glucuronate. UDP-glucose + H2O + 2 NAD+ <=> UDP-glucuronate + 2 NADH + 2 H+ (R00286, EC 1.1.1.22). Catalysed by UDPglucose 6-dehydrogenase: IPT68_14765.
  N-Acetyl-D-mannosamine 6-phosphate <=> N-Acetylneuraminate 9-phosphate. N-Acetylneuraminate 9-phosphate + Orthophosphate <=> N-Acetyl-D-mannosamine 6-phosphate + Phosphoenolpyruvate + H2O (R04435, EC 2.5.1.56). Catalysed by N-acetylneuraminate synthase: IPT68_22475.
  UDP-N-acetyl-alpha-D-glucosamine => UDP-N-acetyl-2-amino-2-deoxy-D-glucuronate. UDP-N-acetyl-alpha-D-glucosamine + 2 NAD+ + H2O <=> UDP-N-acetyl-2-amino-2-deoxy-D-glucuronate + 2 NADH + 2 H+ (R00421, EC 1.1.1.136). Catalysed by UDP-N-acetyl-D-glucosamine dehydrogenase: IPT68_11545, IPT68_21850.
  N-Acetyl-D-mannosamine => N-Acetylneuraminate. N-Acetylneuraminate + Orthophosphate <=> N-Acetyl-D-mannosamine + Phosphoenolpyruvate + H2O (R01804, EC 2.5.1.56). Catalysed by N-acetylneuraminate synthase: IPT68_22475.
  UDP-N-acetyl-alpha-D-glucosamine <=> UDP-N-acetyl-D-mannosamine (R00420, EC 5.1.3.14). Catalysed by UDP-N-acetylglucosamine 2-epimerase (non-hydrolysing): wecB (IPT68_11535).
  D-Mannose 1-phosphate <=> GDP-mannose. GTP + D-Mannose 1-phosphate <=> Diphosphate + GDP-mannose (R00885, EC 2.7.7.13). Catalysed by mannose-1-phosphate guanylyltransferase: IPT68_14700; mannose-1-phosphate guanylyltransferase / phosphomannomutase: IPT68_05995.
  D-Glucose 1-phosphate <=> UDP-glucose. UTP + D-Glucose 1-phosphate <=> Diphosphate + UDP-glucose (R00289, EC 2.7.7.9). Catalysed by UTP--glucose-1-phosphate uridylyltransferase: IPT68_11975, galU (IPT68_15665).
  N-Acetyl-alpha-D-glucosamine 1-phosphate => UDP-N-acetyl-alpha-D-glucosamine. UTP + N-Acetyl-alpha-D-glucosamine 1-phosphate <=> Diphosphate + UDP-N-acetyl-alpha-D-glucosamine (R00416, EC 2.7.7.23). Catalysed by bifunctional UDP-N-acetylglucosamine pyrophosphorylase / glucosamine-1-phosphate N-acetyltransferase: glmU (IPT68_15175).

Compounds on the reference map, across all species
UDP-glucose; UDP-N-acetyl-alpha-D-glucosamine; GDP-mannose; D-Glucose 1-phosphate; CMP-N-acetylneuraminate; UDP-glucuronate; D-Ribulose 5-phosphate; UDP-N-acetyl-D-galactosamine; N-Acetylneuraminate; D-Mannose 6-phosphate; GDP-L-fucose; CDP-glucose; D-Mannose 1-phosphate; N-Acetyl-D-mannosamine; dTDP-4-dehydro-beta-L-rhamnose; dTDP-glucose; Ferricytochrome b5; Ferrocytochrome b5; D-Arabinose 5-phosphate; UDP-N-acetyl-D-mannosamine; 3-Deoxy-D-manno-octulosonate; CDP-4-dehydro-6-deoxy-D-glucose; GDP-4-dehydro-6-deoxy-D-mannose; CDP-abequose; UDP-L-rhamnose; UDP-L-iduronate; GDP-6-deoxy-D-talose; GDP-6-deoxy-D-mannose; dTDP-6-deoxy-beta-L-talose; dTDP-L-rhamnose; N-Glycoloyl-neuraminate; CDP-3,6-dideoxy-D-glucose; CDP-3,6-dideoxy-D-mannose; CMP-N-glycoloylneuraminate; UDP-4-dehydro-6-deoxy-D-glucose; CMP-3-deoxy-D-manno-octulosonate; N-Acetyl-D-mannosamine 6-phosphate; dTDP-4-amino-4,6-dideoxy-D-glucose; CDP-4-dehydro-3,6-dideoxy-D-glucose; dTDP-4-amino-4,6-dideoxy-D-galactose; 3-Deoxy-D-manno-octulosonate 8-phosphate; N-Acetyl-alpha-D-glucosamine 1-phosphate; UDP-N-acetyl-2-amino-2-deoxy-D-glucuronate; UDP-2-acetamido-4-dehydro-2,6-dideoxyglucose; UDP-2-acetamido-4-amino-2,4,6-trideoxy-alpha-D-glucose; Sedoheptulose 7-phosphate; dTDP-4-acetamido-4,6-dideoxy-D-glucose; UDP-N-acetyl-D-mannosaminouronate; N-Acetylneuraminate 9-phosphate; ADP-D-glycero-beta-D-manno-heptose; ADP-L-glycero-beta-D-manno-heptose; dTDP-D-fucose; D-glycero-beta-D-manno-Heptose 7-phosphate; D-glycero-beta-D-manno-Heptose 1-phosphate; D-glycero-beta-D-manno-Heptose 1,7-bisphosphate; dTDP-4-oxo-6-deoxy-D-glucose; dTDP-3-oxo-6-deoxy-D-glucose; dTDP-3-amino-3,6-dideoxy-D-glucose; UDP-N-acetyl-D-galactosaminuronic acid; UDP-L-Ara4N; UDP-L-Ara4FN; UDP-L-Ara4O; Undecaprenyl phosphate alpha-L-Ara4FN; Undecaprenyl phosphate alpha-L-Ara4N; CDP-4-dehydro-3,6-dideoxy-D-glucose epimer; CDP-ascarylose; UDP-4-keto-rhamnose; UDP-2,3-diacetamido-2,3-dideoxy-alpha-D-glucuronate; UDP-2,3-diacetamido-2,3-dideoxy-alpha-D-mannuronate; UDP-2-acetamido-2,6-dideoxy-beta-L-arabino-hexos-4-ulose; D-glycero-alpha-D-manno-Heptose 7-phosphate; D-glycero-alpha-D-manno-Heptose 1,7-bisphosphate; D-glycero-alpha-D-manno-Heptose 1-phosphate; GDP-D-glycero-alpha-D-manno-heptose; dTDP-3-amino-3,6-dideoxy-alpha-D-galactopyranose; dTDP-3-dehydro-6-deoxy-alpha-D-galactopyranose; UDP-4-amino-4,6-dideoxy-N-acetyl-beta-L-altrosamine; UDP-2,4-bis(acetamido)-2,4,6-trideoxy-beta-L-altropyranose; 2,4-Bis(acetamido)-2,4,6-trideoxy-beta-L-altropyranose; Pseudaminic acid; CMP-pseudaminic acid; dTDP-3-acetamido-3,6-dideoxy-alpha-D-galactopyranose; UDP-N,N'-diacetylbacillosamine; UDP-2-acetamido-3-amino-2,3-dideoxy-alpha-D-glucuronate; UDP-2-acetamido-2-deoxy-alpha-D-ribo-hex-3-uluronate; dTDP-4-acetamido-4,6-dideoxy-alpha-D-galactose; N,N'-Diacetyllegionaminate; CMP-N,N'-diacetyllegionaminate; 2,4-Diacetamido-2,4,6-trideoxy-D-mannopyranose; GDP-4-dehydro-3,6-dideoxy-alpha-D-mannose; GDP-beta-L-colitose; GDP-4-amino-4,6-dideoxy-alpha-D-mannose; GDP-4-acetamido-4,6-dideoxy-alpha-D-mannose; dTDP-alpha-D-fucofuranose; UDP-2-acetamido-2,6-dideoxy-beta-L-talose; UDP-2-acetamido-2,6-dideoxy-beta-L-lyxo-4-hexulose; UDP-N-acetyl-beta-L-fucosamine; 3-Deoxy-D-glycero-D-galacto-non-2-ulopyranosonate; 3-Deoxy-D-glycero-D-galacto-non-2-ulopyranosonate 9-phosphate; CMP-3-deoxy-D-glycero-D-galacto-non-2-ulopyranosonate; UDP-2-acetamido-2-deoxy-alpha-D-galacturonamide; UDP-2,3-dideoxy-2-acetamido-3-acetamidino-alpha-D-mannuronic acid; UDP-2-acetamido-4-(D-alanylamino)-2,4,6-trideoxy-alpha-D-glucopyranose; UDP-2-acetamido-4-(D-alanylamino)-2,4,6-trideoxy-alpha-D-mannopyranose; 2-Acetamido-4-(D-alanylamino)-2,4,6-trideoxy-D-mannopyranose; 5-N-Acetyl-7-N-(D-alanyl)-legionaminic acid; CMP-5-N-acetyl-7-N-(D-alanyl)-legionaminic acid; UDP-2,4-diacetamido-2,4,6-trideoxy-beta-L-idose; UDP-2,4-diacetamido-2,4,6-trideoxy-beta-L-gulose; 2,4-Diacetamido-2,4,6-trideoxy-beta-L-gulose; 5,7-Diacetamido-3,5,7,9-tetradeoxy-L-glycero-D-galacto-non-2-ulosonic acid; CMP-5,7-diacetamido-3,5,7,9-tetradeoxy-L-glycero-D-galacto-non-2-ulosonic acid; dTDP-3-acetamido-3,6-dideoxy-alpha-D-glucose; UDP-2-acetamido-2,6-dideoxy-alpha-D-galactose; UDP-2-acetamido-2,6-dideoxy-alpha-D-glucose; UDP-2,6-dideoxy-2-acetamidino-beta-L-galactose; UDP-4-amino-4,6-dideoxy-N-acetyl-beta-L-idosamine; GDP-N-formyl-alpha-D-perosamine; UDP-2-acetamido-4-amino-2,4,6-trideoxy-D-galactose; UDP-2-acetamido-2-deoxy-L-altruronic acid; UDP-N-acetyl-alpha-D-xylosamine; UDP-yelosamine

Related pathways
  Pentose phosphate pathway; Fructose and mannose metabolism; Amino sugar and nucleotide sugar metabolism
